EMBL GEMs Amphibacillus xylanus NBRC 15112: Folate Metabolism
Organism: Amphibacillus xylanus NBRC 15112
9 reactions and 6 genes.
The model file names no subsystems; reactions are grouped by the subsystem or pathway that their identifiers have in BiGG, VMH, KEGG or MetaCyc, so a group may be only a fragment of its pathway.

1. Dihydrofolate reductase
   7,8-Dihydrofolate + Nicotinamide adenine dinucleotide phosphate <-> Nicotinamide adenine dinucleotide phosphate - reduced + Folate  (cytosol)
   Genes: WP_015010019.1

2. Formate-tetrahydrofolate ligase, EC 6.3.4.3
   ATP + Formate + 5,6,7,8-Tetrahydrofolate -> 10-Formyltetrahydrofolate + ADP + Phosphate  (cytosol)
   Genes: WP_015010882.1

3. Methenyltetrahydrofolate cyclohydrolase, EC 3.5.4.9
   H2O + 5,10-Methenyltetrahydrofolate <-> 10-Formyltetrahydrofolate + H+  (cytosol)
   Genes: WP_015009912.1 or WP_015010882.1

4. Glycolaldehyde dehydrogenase, EC 1.2.1.21
   Glycolaldehyde + H2O + Nicotinamide adenine dinucleotide -> Glycolate + 2 H+ + Nicotinamide adenine dinucleotide - reduced  (cytosol)

5. 2-amino-4-hydroxy-6-hydroxymethyldihydropteridine diphosphokinase
   ATP + 2 Amino 4 hydroxy 6 hydroxymethyl 7 8 dihydropteridine -> AMP + H+ + 2 Amino 4 hydroxy 6 hydroxymethyl 7 8 dihydropteridine diphosphate  (cytosol)
   Genes: WP_015008828.1

6. Dihydropteroate synthase, EC 2.5.1.15
   4-Aminobenzoate + 2 Amino 4 hydroxy 6 hydroxymethyl 7 8 dihydropteridine diphosphate -> Dihydropteroate + Diphosphate  (cytosol)
   Genes: WP_081585473.1

7. Methylenetetrahydrofolate dehydrogenase (NADP), EC 1.5.1.5
   5,10-Methylenetetrahydrofolate + Nicotinamide adenine dinucleotide phosphate <-> 5,10-Methenyltetrahydrofolate + Nicotinamide adenine dinucleotide phosphate - reduced  (cytosol)
   Genes: WP_015009912.1

8. 5,10-methylenetetrahydrofolate reductase (NADH), EC 1.5.1.20
   2 H+ + 5,10-Methylenetetrahydrofolate + Nicotinamide adenine dinucleotide - reduced -> 5-Methyltetrahydrofolate + Nicotinamide adenine dinucleotide  (cytosol)
   Genes: WP_015009569.1

9. 5,10-methylenetetrahydrofolate reductase (NADH), EC 1.5.1.20
   H+ + 5,10-Methylenetetrahydrofolate + Nicotinamide adenine dinucleotide - reduced -> 5-Methyltetrahydrofolate + Nicotinamide adenine dinucleotide  (cytosol)
   Genes: WP_015009569.1

Genes: WP_015010019.1, WP_081585473.1, WP_015010882.1, WP_015008828.1, WP_015009912.1, WP_015009569.1